Organism: Pedobacter frigidisoli. Proteins placed by automatic annotation (unreviewed entries).

Sub-pathway: AMP from IMP
Step 1 of 2: adenylosuccinate synthase (EC 6.3.4.4). Genes: purA (EZ449_17325, A0A4R0NW64)
  IMP + L-aspartate + GTP = N(6)-(1,2-dicarboxyethyl)-AMP + GDP + phosphate + 2 H(+) [RHEA:15753]
Step 2 of 2: adenylosuccinate lyase (EC 4.3.2.2). Genes: EZ449_11265 (A0A4R0P3R8)
  (2S)-2-[5-amino-1-(5-phospho-beta-D-ribosyl)imidazole-4-carboxamido]succinate = 5-amino-1-(5-phospho-beta-D-ribosyl)imidazole-4-carboxamide + fumarate [RHEA:23920]
  N(6)-(1,2-dicarboxyethyl)-AMP = fumarate + AMP [RHEA:16853]

Pathway: AMP biosynthesis via de novo pathway (purine metabolism) in Pedobacter frigidisoli.
